DNA replication in Tenacibaculum todarodis

Class: Genetic information processing. Proteins placed by automatic annotation (unreviewed entries).

Other members. Genes: LPB136_10370 (A0A1L3JKX1)
